Organism: Blautia wexlerae. Proteins placed by automatic annotation (unreviewed entries).

Sub-pathway: L-homoserine from L-aspartate
Step 1 of 3: aspartate kinase (EC 2.7.2.4). Genes: yclM (BWLFYP14_01530, A0A564WQF2), lysC (BWLFYP14_03587, A0A564WY96)
  L-aspartate + ATP = 4-phospho-L-aspartate + ADP [RHEA:23776]
Step 3 of 3: homoserine dehydrogenase (EC 1.1.1.3). Genes: hom_2 (BWLFYP14_03586, A0A174MTI8), hom_1 (BWLFYP14_03038, A0A564WWN5)
  L-homoserine + NADP(+) = L-aspartate 4-semialdehyde + NADPH + H(+) [RHEA:15761]

Sub-pathway: O-acetyl-L-homoserine from L-homoserine
Step 1 of 1: homoserine O-acetyltransferase (EC 2.3.1.31). Genes: metA (BWLFYP14_02725, A0A173X8C6)
  L-homoserine + acetyl-CoA = O-acetyl-L-homoserine + CoA [RHEA:13701]

Pathway: L-methionine biosynthesis via de novo pathway (amino-acid biosynthesis) in Blautia wexlerae.
